Organism: Candidatus Syntrophocurvum alkaliphilum. Proteins placed by automatic annotation (unreviewed entries).

Sub-pathway: prephenate from chorismate
Step 1 of 1: chorismate mutase (EC 5.4.99.5). Genes: SYNTR_1274 (A0A6I6DFL9)
  chorismate = prephenate [RHEA:13897]
Step 1 of 1: chorismate mutase (EC 5.4.99.5); prephenate dehydratase (EC 4.2.1.51). Genes: SYNTR_0744 (A0A6I6DDQ5)
  chorismate = prephenate [RHEA:13897]
  prephenate + H(+) = 3-phenylpyruvate + CO2 + H2O [RHEA:21648]

Pathway: prephenate biosynthesis (metabolic intermediate biosynthesis) in Candidatus Syntrophocurvum alkaliphilum.
